L-phenylalanine degradation in Lentzea alba

Class: Amino-acid degradation. Proteins placed by automatic annotation (unreviewed entries).

Other members. Genes: G7043_22540 (A0A7C9RSB2)
